DNA replication in Mycolicibacterium brisbanense

Class: Genetic information processing. Proteins placed by automatic annotation (unreviewed entries).

Member: ribonucleoside-diphosphate reductase (EC 1.17.4.1). Genes: RMCB_3512 (A0A100W0J0), RMCB_4161 (A0A117I6G7)
  a 2'-deoxyribonucleoside 5'-diphosphate + [thioredoxin]-disulfide + H2O = a ribonucleoside 5'-diphosphate + [thioredoxin]-dithiol [RHEA:23252]
